ecModel_batch (Yeast-Species-GEMs, ec_Naumovozyma_castellii_GEM): Fatty acid metabolism
Organism: Naumovozyma castellii
132 reactions and 19 genes.

1. acetyl-CoA C-acyltransferase (palmitoyl-CoA), EC 2.3.1.16
   3-oxooctadecanoyl-CoA + coenzyme A => acetyl-CoA + palmitoyl-CoA  (peroxisome)
   Genes: POT1

2. acyl-CoA oxidase (hexadecanoyl-CoA), EC 1.3.3.6
   oxygen + palmitoyl-CoA => hexadec-2-enoyl-CoA + hydrogen peroxide  (peroxisome)
   Genes: POX1

3. fatty-acid--CoA ligase (hexadecanoate) (reversible), EC 6.2.1.3
   AMP + diphosphate + palmitoyl-CoA => ATP + coenzyme A + palmitate  (peroxisome)
   Genes: FAA2

4. fatty-acid--CoA ligase (hexadecanoate), EC 6.2.1.3
   ATP + coenzyme A + palmitate => AMP + diphosphate + palmitoyl-CoA  (peroxisome)
   Genes: FAA2

5. acetyl-CoA C-acyltransferase (tetracosanoyl-CoA), EC 2.3.1.16
   3-oxohexacosanoyl-CoA + coenzyme A => acetyl-CoA + tetracosanoyl-CoA  (peroxisome)
   Genes: POT1

6. acyl-CoA oxidase (tetracosanoyl-CoA), EC 1.3.3.6
   oxygen + tetracosanoyl-CoA => hydrogen peroxide + trans-tetracos-2-enoyl-CoA  (peroxisome)
   Genes: POX1

7. acetyl-CoA C-acyltransferase (myristoyl-CoA), EC 2.3.1.16
   3-oxopalmitoyl-CoA + coenzyme A => acetyl-CoA + myristoyl-CoA  (peroxisome)
   Genes: POT1

8. acyl-CoA oxidase (tetradecanoyl-CoA), EC 1.3.3.6
   myristoyl-CoA + oxygen => hydrogen peroxide + trans-tetradec-2-enoyl-CoA  (peroxisome)
   Genes: POX1

9. fatty-acid--CoA ligase (tetradecanoate) (reversible), EC 6.2.1.3
   AMP + diphosphate + myristoyl-CoA => ATP + coenzyme A + myristate  (peroxisome)
   Genes: FAA2

10. fatty-acid--CoA ligase (tetradecanoate), EC 6.2.1.3
   ATP + coenzyme A + myristate => AMP + diphosphate + myristoyl-CoA  (peroxisome)
   Genes: FAA2

11. acetyl-CoA C-acyltransferase (lauroyl-CoA), EC 2.3.1.16
   3-oxotetradecanoyl-CoA + coenzyme A => acetyl-CoA + lauroyl-CoA  (peroxisome)
   Genes: POT1

12. acyl-CoA oxidase (dodecanoyl-CoA), EC 1.3.3.6
   lauroyl-CoA + oxygen => hydrogen peroxide + trans-dodec-2-enoyl-CoA  (peroxisome)
   Genes: POX1

13. fatty-acid--CoA ligase (dodecanoate) (reversible), EC 6.2.1.3
   AMP + diphosphate + lauroyl-CoA => ATP + coenzyme A + laurate  (peroxisome)
   Genes: FAA2

14. fatty-acid--CoA ligase (dodecanoate), EC 6.2.1.3
   ATP + coenzyme A + laurate => AMP + diphosphate + lauroyl-CoA  (peroxisome)
   Genes: FAA2

15. acetyl-CoA C-acyltransferase (octanoyl-CoA), EC 2.3.1.16
   3-oxodecanoyl-CoA + coenzyme A => acetyl-CoA + octanoyl-CoA  (peroxisome)
   Genes: POT1

16. acyl-CoA oxidase (octanoyl-CoA), EC 1.3.3.6
   octanoyl-CoA + oxygen => hydrogen peroxide + trans-oct-2-enoyl-CoA  (peroxisome)
   Genes: POX1

17. fatty-acid--CoA ligase (octanoate) (reversible), EC 6.2.1.3
   AMP + diphosphate + octanoyl-CoA => ATP + coenzyme A + octanoate  (peroxisome)
   Genes: FAA2

18. fatty-acid--CoA ligase (octanoate), EC 6.2.1.3
   ATP + coenzyme A + octanoate => AMP + diphosphate + octanoyl-CoA  (peroxisome)
   Genes: FAA2

19. acetyl-CoA C-acyltransferase (decanoyl-CoA), EC 2.3.1.16
   3-oxolauroyl-CoA + coenzyme A => acetyl-CoA + decanoyl-CoA  (peroxisome)
   Genes: POT1

20. acyl-CoA oxidase (decanoyl-CoA), EC 1.3.3.6
   decanoyl-CoA + oxygen => hydrogen peroxide + trans-dec-2-enoyl-CoA  (peroxisome)
   Genes: POX1

21. fatty-acid--CoA ligase (decanoate) (reversible), EC 6.2.1.3
   AMP + decanoyl-CoA + diphosphate => ATP + coenzyme A + decanoate  (peroxisome)
   Genes: FAA2

22. fatty-acid--CoA ligase (decanoate), EC 6.2.1.3
   ATP + coenzyme A + decanoate => AMP + decanoyl-CoA + diphosphate  (peroxisome)
   Genes: FAA2

23. acyl-CoA oxidase (hexacosanoyl-CoA), EC 1.3.3.6
   hexacosanoyl-CoA + oxygen => hydrogen peroxide + trans-hexacos-2-enoyl-CoA  (peroxisome)
   Genes: POX1

24. 3-oxoacyl-ACP reductase (3-hydroxybutanoyl-ACP), EC 1.1.1.100
   H+ + NADPH + acetoacetyl-ACP => NADP(+) + 3-hydroxybutanoyl-ACP  (mitochondrion)
   Genes: OAR1

25. 3-oxoacyl-ACP reductase (3-hydroxyhexanoyl-ACP), EC 1.1.1.100
   H+ + NADPH + 3-oxo-hexanoyl-ACP => NADP(+) + 3-hydroxyhexanoyl-ACP  (mitochondrion)
   Genes: OAR1

26. 3-oxoacyl-ACP reductase (3-hydroxyoctanoyl-ACP), EC 1.1.1.100
   H+ + NADPH + 3-oxo-octanoyl-ACP => NADP(+) + 3-hydroxyoctanoyl-ACP  (mitochondrion)
   Genes: OAR1

27. enoyl-ACP reductase (butanoyl-ACP), EC 1.3.1.104
   H+ + NADPH + trans-but-2-enoyl-ACP => NADP(+) + butanoyl-ACP  (mitochondrion)
   Genes: ETR1

28. enoyl-ACP reductase (hexanoyl-ACP), EC 1.3.1.104
   H+ + NADPH + trans-hex-2-enoyl-ACP => NADP(+) + hexanoyl-ACP  (mitochondrion)
   Genes: ETR1

29. enoyl-ACP reductase (octanoyl-ACP), EC 1.3.1.104
   H+ + NADPH + trans-oct-2-enoyl-ACP => NADP(+) + octanoyl-ACP  (mitochondrion)
   Genes: ETR1

30. acetyl-CoA C-acyltransferase (acetyl-CoA), EC 2.3.1.16
   coenzyme A + acetoacetyl-CoA => 2 acetyl-CoA  (peroxisome)
   Genes: POT1

31. acetyl-CoA C-acyltransferase (butanoyl-CoA), EC 2.3.1.16
   coenzyme A + 3-oxohexanoyl-CoA => acetyl-CoA + butanoyl-CoA  (peroxisome)
   Genes: POT1

32. acyl-CoA oxidase (butanoyl-CoA), EC 1.3.3.6
   oxygen + butanoyl-CoA => hydrogen peroxide + but-2-enoyl-CoA  (peroxisome)
   Genes: POX1

33. acetyl-CoA C-acyltransferase (hexanoyl-CoA), EC 2.3.1.16
   coenzyme A + 3-oxooctanoyl-CoA => acetyl-CoA + hexanoyl-CoA  (peroxisome)
   Genes: POT1

34. acyl-CoA oxidase (hexanoyl-CoA), EC 1.3.3.6
   oxygen + hexanoyl-CoA => hydrogen peroxide + trans-hex-2-enoyl-CoA  (peroxisome)
   Genes: POX1

35. acetyl-CoA C-acyltransferase (stearoyl-CoA), EC 2.3.1.16
   coenzyme A + 3-oxoicosanoyl-CoA => acetyl-CoA + stearoyl-CoA  (peroxisome)
   Genes: POT1

36. acyl-CoA oxidase (octadecanoyl-CoA), EC 1.3.3.6
   oxygen + stearoyl-CoA => hydrogen peroxide + trans-octadec-2-enoyl-CoA  (peroxisome)
   Genes: POX1

37. fatty-acid--CoA ligase (octadecanoate), peroxisome (reversible), EC 6.2.1.3
   AMP + diphosphate + stearoyl-CoA => ATP + coenzyme A + stearate  (peroxisome)
   Genes: FAA2

38. fatty-acid--CoA ligase (octadecanoate), peroxisome, EC 6.2.1.3
   ATP + coenzyme A + stearate => AMP + diphosphate + stearoyl-CoA  (peroxisome)
   Genes: FAA2

39. acetyl-CoA C-acyltransferase (icosanoyl-CoA), EC 2.3.1.16
   coenzyme A + 3-oxodocosanoyl-CoA => acetyl-CoA + icosanoyl-CoA  (peroxisome)
   Genes: POT1

40. acyl-CoA oxidase (icosanoyl-CoA), EC 1.3.3.6
   oxygen + icosanoyl-CoA => hydrogen peroxide + trans-icos-2-enoyl-CoA  (peroxisome)
   Genes: POX1

41. acetyl-CoA C-acyltransferase (docosanoyl-CoA), EC 2.3.1.16
   coenzyme A + 3-oxotetracosanoyl-CoA => acetyl-CoA + docosanoyl-CoA  (peroxisome)
   Genes: POT1

42. acyl-CoA oxidase (docosanoyl-CoA), EC 1.3.3.6
   oxygen + docosanoyl-CoA => hydrogen peroxide + trans-docos-2-enoyl-CoA  (peroxisome)
   Genes: POX1

43. acetyl-CoA C-acyltransferase (cis-tetradec-7-enoyl-CoA), EC 2.3.1.16
   coenzyme A + 3-oxo-cis-hexadec-9-enoyl-CoA => acetyl-CoA + cis-tetradec-7-enoyl-CoA  (peroxisome)
   Genes: POT1

44. acyl-CoA oxidase (cis-tetradec-7-enoyl-CoA), EC 1.3.3.6
   oxygen + cis-tetradec-7-enoyl-CoA => hydrogen peroxide + trans-2,cis-7-tetradecadienoyl-CoA  (peroxisome)
   Genes: POX1

45. acetyl-CoA C-acyltransferase (cis-dodec-5-enoyl-CoA), EC 2.3.1.16
   coenzyme A + 3-oxo-cis-tetradec-7-enoyl-CoA => acetyl-CoA + cis-dodec-5-enoyl-CoA  (peroxisome)
   Genes: POT1

46. acyl-CoA oxidase (cis-dodec-5-enoyl-CoA), EC 1.3.3.6
   oxygen + cis-dodec-5-enoyl-CoA => hydrogen peroxide + trans-2,cis-5-dodecadienoyl-CoA  (peroxisome)
   Genes: POX1

47. acetyl-CoA C-acyltransferase (cis-dec-3-enoyl-CoA), EC 2.3.1.16
   coenzyme A + 3-oxo-cis-dodec-5-enoyl-CoA => acetyl-CoA + cis-dec-3-enoyl-CoA  (peroxisome)
   Genes: POT1

48. acetyl-CoA C-acyltransferase (cis-hexadec-7-enoyl-CoA), EC 2.3.1.16
   coenzyme A + 3-oxo-cis-octadec-9-enoyl-CoA => acetyl-CoA + cis-hexadec-7-enoyl-CoA  (peroxisome)
   Genes: POT1

49. acyl-CoA oxidase (cis-hexadec-7-enoyl-CoA), EC 1.3.3.6
   oxygen + cis-hexadec-7-enoyl-CoA => hydrogen peroxide + trans-2,cis-7-hexadecadienoyl-CoA  (peroxisome)
   Genes: POX1

50. acetyl-CoA C-acyltransferase (cis-tetradec-5-enoyl-CoA), EC 2.3.1.16
   coenzyme A + 3-oxo-cis-hexadec-7-enoyl-CoA => acetyl-CoA + cis-tetradec-5-enoyl-CoA  (peroxisome)
   Genes: POT1

51. acyl-CoA oxidase (cis-tetradec-5-enoyl-CoA), EC 1.3.3.6
   oxygen + cis-tetradec-5-enoyl-CoA => hydrogen peroxide + trans-2,cis-5-tetradecadienoyl-CoA  (peroxisome)
   Genes: POX1

52. acetyl-CoA C-acyltransferase (cis-dodec-3-enoyl-CoA), EC 2.3.1.16
   coenzyme A + 3-oxo-cis-tetradec-5-enoyl-CoA => acetyl-CoA + cis-dodec-3-enoyl-CoA  (peroxisome)
   Genes: POT1

53. acetyl-CoA C-acetyltransferase, EC 2.3.1.9
   2 acetyl-CoA => acetoacetyl-CoA + coenzyme A  (cytoplasm)
   Genes: ERG10

54. acetyl-CoA C-acetyltransferase (reversible), EC 2.3.1.9
   acetoacetyl-CoA + coenzyme A => 2 acetyl-CoA  (cytoplasm)
   Genes: ERG10

55. acetyl-CoA carboxylase, reaction, EC 6.3.4.14
   acetyl-CoA + ATP + bicarbonate => ADP + H+ + malonyl-CoA + phosphate  (cytoplasm)
   Genes: BPL1 and NCAS0D04380

56. fatty-acyl-CoA synthase (n-C16:0CoA) (No1)
   acetyl-CoA + 21 H+ + 7 malonyl-CoA + 14 NADPH + 2.3148e-06 prot_G0VHX9 + 2.3148e-06 prot_G0VKV9 => 7 carbon dioxide + 7 coenzyme A + 7 H2O + 14 NADP(+) + palmitoyl-CoA  (cytoplasm)
   Genes: FAS1 and FAS2

57. fatty-acyl-CoA synthase (n-C18:0CoA) (No1)
   acetyl-CoA + 24 H+ + 8 malonyl-CoA + 16 NADPH + 2.3148e-06 prot_G0VHX9 + 2.3148e-06 prot_G0VKV9 => 8 carbon dioxide + 8 coenzyme A + 8 H2O + 16 NADP(+) + stearoyl-CoA  (cytoplasm)
   Genes: FAS1 and FAS2

58. acetyl-CoA C-acetyltransferase, EC 2.3.1.9
   2 acetyl-CoA => acetoacetyl-CoA + coenzyme A  (mitochondrion)
   Genes: ERG10

59. acetyl-CoA C-acetyltransferase (reversible), EC 2.3.1.9
   acetoacetyl-CoA + coenzyme A => 2 acetyl-CoA  (mitochondrion)
   Genes: ERG10

60. acetyl-Coa carboxylase, EC 6.3.4.14, 6.4.1.2
   acetyl-CoA + ATP + bicarbonate => ADP + H+ + malonyl-CoA + phosphate  (mitochondrion)
   Genes: HFA1

61. trans-2-enoyl-CoA reductase (n-C14:0CoA), EC 1.3.1.93
   H+ + NADPH + trans-tetradec-2-enoyl-CoA => myristoyl-CoA + NADP(+)  (endoplasmic reticulum membrane)
   Genes: TSC13

62. fatty-acid--CoA ligase (tetradecanoate), ER membrane (reversible), EC 6.2.1.3
   myristoyl-CoA + AMP + diphosphate => coenzyme A + ATP + myristate  (endoplasmic reticulum membrane)
   Genes: FAA4 or FAA1

63. fatty-acid--CoA ligase (tetradecanoate), ER membrane, EC 6.2.1.3
   coenzyme A + ATP + myristate => myristoyl-CoA + AMP + diphosphate  (endoplasmic reticulum membrane)
   Genes: FAA4 or FAA1

64. trans-2-enoyl-CoA reductase (n-C16:0CoA), EC 1.3.1.93
   H+ + NADPH + trans-hexadec-2-enoyl-CoA => palmitoyl-CoA + NADP(+)  (endoplasmic reticulum membrane)
   Genes: TSC13

65. fatty-acid--CoA ligase (hexadecanoate), ER membrane (reversible), EC 6.2.1.3
   palmitoyl-CoA + AMP + diphosphate => coenzyme A + ATP + palmitate  (endoplasmic reticulum membrane)
   Genes: FAA4 or FAA1

66. fatty-acid--CoA ligase (hexadecanoate), ER membrane, EC 6.2.1.3
   coenzyme A + ATP + palmitate => palmitoyl-CoA + AMP + diphosphate  (endoplasmic reticulum membrane)
   Genes: FAA4 or FAA1

67. elongase II (3-oxooctadecanoyl-CoA) (No1)
   malonyl-CoA [endoplasmic reticulum membrane] + H+ [endoplasmic reticulum membrane] + palmitoyl-CoA [endoplasmic reticulum membrane] + 3.8052e-05 prot_G0VAQ8 [cytoplasm] => carbon dioxide [endoplasmic reticulum membrane] + coenzyme A [endoplasmic reticulum membrane] + 3-oxooctadecanoyl-CoA [endoplasmic reticulum membrane]
   Genes: ELO2

68. palmitoyl-CoA desaturase (n-C16:0CoA -> n-C16:1CoA), ER membrane (No1)
   H+ [endoplasmic reticulum membrane] + palmitoyl-CoA [endoplasmic reticulum membrane] + oxygen [endoplasmic reticulum membrane] + NADH [endoplasmic reticulum membrane] + 0.00055556 prot_G0VEB5 [cytoplasm] => 2 H2O [endoplasmic reticulum membrane] + palmitoleoyl-CoA(4-) [endoplasmic reticulum membrane] + NAD [endoplasmic reticulum membrane]
   Genes: OLE1

69. fatty-acid--CoA ligase (hexadecenoate), ER membrane (reversible), EC 6.2.1.3
   palmitoleoyl-CoA(4-) + AMP + diphosphate => coenzyme A + ATP + palmitoleate  (endoplasmic reticulum membrane)
   Genes: FAA4 or FAA1

70. fatty-acid--CoA ligase (hexadecenoate), ER membrane, EC 6.2.1.3
   coenzyme A + ATP + palmitoleate => palmitoleoyl-CoA(4-) + AMP + diphosphate  (endoplasmic reticulum membrane)
   Genes: FAA4 or FAA1

71. trans-2-enoyl-CoA reductase (n-C18:0CoA), EC 1.3.1.93
   H+ + NADPH + trans-octadec-2-enoyl-CoA => stearoyl-CoA + NADP(+)  (endoplasmic reticulum membrane)
   Genes: TSC13

72. fatty-acid--CoA ligase (octadecanoate), ER membrane (reversible), EC 6.2.1.3
   stearoyl-CoA + AMP + diphosphate => coenzyme A + ATP + stearate  (endoplasmic reticulum membrane)
   Genes: FAA4 or FAA1

73. fatty-acid--CoA ligase (octadecanoate), ER membrane, EC 6.2.1.3
   coenzyme A + ATP + stearate => stearoyl-CoA + AMP + diphosphate  (endoplasmic reticulum membrane)
   Genes: FAA4 or FAA1

74. elongase II or III (3-oxoicosanoyl-CoA) (arm)
   malonyl-CoA + H+ + stearoyl-CoA => pmet_r_2157  (endoplasmic reticulum membrane)
   Genes: ELO2 or NCAS0A02340

75. elongase II or III (3-oxoicosanoyl-CoA) (No1)
   3.8052e-05 prot_G0VAQ8 [cytoplasm] + pmet_r_2157 [endoplasmic reticulum membrane] => carbon dioxide [endoplasmic reticulum membrane] + coenzyme A [endoplasmic reticulum membrane] + 3-oxoicosanoyl-CoA [endoplasmic reticulum membrane]
   Genes: ELO2

76. elongase II or III (3-oxoicosanoyl-CoA) (No2)
   pmet_r_2157 [endoplasmic reticulum membrane] + 3.8052e-05 prot_G0V5Q4 [cytoplasm] => carbon dioxide [endoplasmic reticulum membrane] + coenzyme A [endoplasmic reticulum membrane] + 3-oxoicosanoyl-CoA [endoplasmic reticulum membrane]
   Genes: NCAS0A02340

77. stearoyl-CoA desaturase (n-C18:0CoA -> n-C18:1CoA), ER membrane (No1)
   H+ [endoplasmic reticulum membrane] + stearoyl-CoA [endoplasmic reticulum membrane] + oxygen [endoplasmic reticulum membrane] + NADH [endoplasmic reticulum membrane] + 0.00079365 prot_G0VEB5 [cytoplasm] => 2 H2O [endoplasmic reticulum membrane] + NAD [endoplasmic reticulum membrane] + oleoyl-CoA [endoplasmic reticulum membrane]
   Genes: OLE1

78. fatty-acid--CoA ligase (octadecenoate), ER membrane (reversible), EC 6.2.1.3
   oleoyl-CoA + AMP + diphosphate => coenzyme A + ATP + oleate  (endoplasmic reticulum membrane)
   Genes: FAA4 or FAA1

79. fatty-acid--CoA ligase (octadecenoate), ER membrane, EC 6.2.1.3
   coenzyme A + ATP + oleate => oleoyl-CoA + AMP + diphosphate  (endoplasmic reticulum membrane)
   Genes: FAA4 or FAA1

80. trans-2-enoyl-CoA reductase (n-C20:0CoA), EC 1.3.1.93
   H+ + NADPH + trans-icos-2-enoyl-CoA => icosanoyl-CoA + NADP(+)  (endoplasmic reticulum membrane)
   Genes: TSC13

81. elongase II or III (3-oxodocosanoyl-CoA) (arm)
   malonyl-CoA + H+ + icosanoyl-CoA => pmet_r_2158  (endoplasmic reticulum membrane)
   Genes: ELO2 or NCAS0A02340

82. elongase II or III (3-oxodocosanoyl-CoA) (No1)
   3.8052e-05 prot_G0VAQ8 [cytoplasm] + pmet_r_2158 [endoplasmic reticulum membrane] => carbon dioxide [endoplasmic reticulum membrane] + coenzyme A [endoplasmic reticulum membrane] + 3-oxodocosanoyl-CoA [endoplasmic reticulum membrane]
   Genes: ELO2

83. elongase II or III (3-oxodocosanoyl-CoA) (No2)
   3.8052e-05 prot_G0V5Q4 [cytoplasm] + pmet_r_2158 [endoplasmic reticulum membrane] => carbon dioxide [endoplasmic reticulum membrane] + coenzyme A [endoplasmic reticulum membrane] + 3-oxodocosanoyl-CoA [endoplasmic reticulum membrane]
   Genes: NCAS0A02340

84. trans-2-enoyl-CoA reductase (n-C22:0CoA), EC 1.3.1.93
   H+ + NADPH + trans-docos-2-enoyl-CoA => docosanoyl-CoA + NADP(+)  (endoplasmic reticulum membrane)
   Genes: TSC13

85. elongase II or III (3-oxotetracosanoyl-CoA) (arm)
   malonyl-CoA + H+ + docosanoyl-CoA => pmet_r_2159  (endoplasmic reticulum membrane)
   Genes: ELO2 or NCAS0A02340

86. elongase II or III (3-oxotetracosanoyl-CoA) (No1)
   3.8052e-05 prot_G0VAQ8 [cytoplasm] + pmet_r_2159 [endoplasmic reticulum membrane] => carbon dioxide [endoplasmic reticulum membrane] + coenzyme A [endoplasmic reticulum membrane] + 3-oxotetracosanoyl-CoA [endoplasmic reticulum membrane]
   Genes: ELO2

87. elongase II or III (3-oxotetracosanoyl-CoA) (No2)
   3.8052e-05 prot_G0V5Q4 [cytoplasm] + pmet_r_2159 [endoplasmic reticulum membrane] => carbon dioxide [endoplasmic reticulum membrane] + coenzyme A [endoplasmic reticulum membrane] + 3-oxotetracosanoyl-CoA [endoplasmic reticulum membrane]
   Genes: NCAS0A02340

88. trans-2-enoyl-CoA reductase (n-C24:0CoA), EC 1.3.1.93
   H+ + NADPH + trans-tetracos-2-enoyl-CoA => tetracosanoyl-CoA + NADP(+)  (endoplasmic reticulum membrane)
   Genes: TSC13

89. elongase III (3-oxohexacosanoyl-CoA) (No1)
   malonyl-CoA [endoplasmic reticulum membrane] + H+ [endoplasmic reticulum membrane] + tetracosanoyl-CoA [endoplasmic reticulum membrane] + 3.8052e-05 prot_G0V5Q4 [cytoplasm] => carbon dioxide [endoplasmic reticulum membrane] + coenzyme A [endoplasmic reticulum membrane] + 3-oxohexacosanoyl-CoA [endoplasmic reticulum membrane]
   Genes: NCAS0A02340

90. trans-2-enoyl-CoA reductase (n-C26:0CoA), EC 1.3.1.93
   H+ + NADPH + trans-hexacos-2-enoyl-CoA => NADP(+) + hexacosanoyl-CoA  (endoplasmic reticulum membrane)
   Genes: TSC13

91. fatty-acid--CoA ligase (dodecanoate), ER membrane, EC 6.2.1.3
   coenzyme A + ATP + laurate => lauroyl-CoA + AMP + diphosphate  (endoplasmic reticulum membrane)
   Genes: FAA1

92. fatty-acid--CoA ligase (dodecanoate), ER membrane (reversible), EC 6.2.1.3
   lauroyl-CoA + AMP + diphosphate => coenzyme A + ATP + laurate  (endoplasmic reticulum membrane)
   Genes: FAA1

93. fatty-acid--CoA ligase (dodecanoate), lipid particle, EC 6.2.1.3
   coenzyme A + ATP + laurate => diphosphate + AMP + lauroyl-CoA  (lipid particle)
   Genes: FAA1

94. fatty-acid--CoA ligase (dodecanoate), lipid particle (reversible), EC 6.2.1.3
   diphosphate + AMP + lauroyl-CoA => coenzyme A + ATP + laurate  (lipid particle)
   Genes: FAA1

95. fatty-acid--CoA ligase (tetradecanoate), lipid particle, EC 6.2.1.3
   coenzyme A + ATP + myristate => diphosphate + AMP + myristoyl-CoA  (lipid particle)
   Genes: FAA4 or FAA1

96. fatty-acid--CoA ligase (tetradecanoate), lipid particle (reversible), EC 6.2.1.3
   diphosphate + AMP + myristoyl-CoA => coenzyme A + ATP + myristate  (lipid particle)
   Genes: FAA4 or FAA1

97. fatty-acid--CoA ligase (hexadecanoate), lipid particle, EC 6.2.1.3
   coenzyme A + ATP + palmitate => diphosphate + AMP + palmitoyl-CoA  (lipid particle)
   Genes: FAA4 or FAA1

98. fatty-acid--CoA ligase (hexadecanoate), lipid particle (reversible), EC 6.2.1.3
   diphosphate + AMP + palmitoyl-CoA => coenzyme A + ATP + palmitate  (lipid particle)
   Genes: FAA4 or FAA1

99. fatty-acid--CoA ligase (hexadecenoate), lipid particle, EC 6.2.1.3
   coenzyme A + ATP + palmitoleate => diphosphate + AMP + palmitoleoyl-CoA(4-)  (lipid particle)
   Genes: FAA4 or FAA1

100. fatty-acid--CoA ligase (hexadecenoate), lipid particle (reversible), EC 6.2.1.3
   diphosphate + AMP + palmitoleoyl-CoA(4-) => coenzyme A + ATP + palmitoleate  (lipid particle)
   Genes: FAA4 or FAA1

101. fatty-acid--CoA ligase (octadecanoate), lipid particle, EC 6.2.1.3
   coenzyme A + ATP + stearate => diphosphate + AMP + stearoyl-CoA  (lipid particle)
   Genes: FAA4 or FAA1

102. fatty-acid--CoA ligase (octadecanoate), lipid particle (reversible), EC 6.2.1.3
   diphosphate + AMP + stearoyl-CoA => coenzyme A + ATP + stearate  (lipid particle)
   Genes: FAA4 or FAA1

103. fatty-acid--CoA ligase (octadecenoate), lipid particle, EC 6.2.1.3
   coenzyme A + ATP + oleate => diphosphate + AMP + oleoyl-CoA  (lipid particle)
   Genes: FAA4 or FAA1

104. fatty-acid--CoA ligase (octadecenoate), lipid particle (reversible), EC 6.2.1.3
   diphosphate + AMP + oleoyl-CoA => coenzyme A + ATP + oleate  (lipid particle)
   Genes: FAA4 or FAA1

105. fatty-acid--CoA ligase (hexadecenoate), peroxisome, EC 6.2.1.3
   ATP + coenzyme A + palmitoleate => AMP + diphosphate + palmitoleoyl-CoA(4-)  (peroxisome)
   Genes: FAA2

106. acyl-CoA oxidase (palmitoleoyl-CoA), EC 1.3.3.6
   oxygen + palmitoleoyl-CoA(4-) => hydrogen peroxide + trans-2,cis-9-hexadecadienoyl-CoA  (peroxisome)
   Genes: POX1

107. fatty-acid--CoA ligase (hexadecenoate), peroxisome (reversible), EC 6.2.1.3
   AMP + diphosphate + palmitoleoyl-CoA(4-) => ATP + coenzyme A + palmitoleate  (peroxisome)
   Genes: FAA2

108. fatty-acid--CoA ligase (octadecenoate), peroxisome, EC 6.2.1.3
   ATP + coenzyme A + oleate => AMP + diphosphate + oleoyl-CoA  (peroxisome)
   Genes: FAA2

109. acyl-CoA oxidase (oleoyl-CoA), EC 1.3.3.6
   oleoyl-CoA + oxygen => hydrogen peroxide + trans-2,cis-9-octadecadienoyl-CoA  (peroxisome)
   Genes: POX1

110. fatty-acid--CoA ligase (octadecenoate), peroxisome (reversible), EC 6.2.1.3
   AMP + diphosphate + oleoyl-CoA => ATP + coenzyme A + oleate  (peroxisome)
   Genes: FAA2

111. fatty-acid--CoA ligase (arachidate), cell envelope, EC 6.2.1.3
   ATP + coenzyme A + arachidate => AMP + diphosphate + icosanoyl-CoA  (cell envelope)
   Genes: FAA3

112. fatty-acid--CoA ligase (arachidate), cell envelope (reversible), EC 6.2.1.3
   AMP + diphosphate + icosanoyl-CoA => ATP + coenzyme A + arachidate  (cell envelope)
   Genes: FAA3

113. fatty-acid--CoA ligase (behenate), cell envelope, EC 6.2.1.3
   ATP + coenzyme A + behenate => AMP + diphosphate + docosanoyl-CoA  (cell envelope)
   Genes: FAA3

114. fatty-acid--CoA ligase (behenate), cell envelope (reversible), EC 6.2.1.3
   AMP + diphosphate + docosanoyl-CoA => ATP + coenzyme A + behenate  (cell envelope)
   Genes: FAA3

115. fatty-acid--CoA ligase (lignoceric acid), cell envelope, EC 6.2.1.3
   ATP + coenzyme A + lignoceric acid => AMP + diphosphate + tetracosanoyl-CoA  (cell envelope)
   Genes: FAA3

116. fatty-acid--CoA ligase (lignoceric acid), cell envelope (reversible), EC 6.2.1.3
   AMP + diphosphate + tetracosanoyl-CoA => ATP + coenzyme A + lignoceric acid  (cell envelope)
   Genes: FAA3

117. fatty-acid--CoA ligase (cerotic acid), cell envelope, EC 6.2.1.3
   ATP + coenzyme A + cerotic acid => AMP + diphosphate + hexacosanoyl-CoA  (cell envelope)
   Genes: FAA3

118. fatty-acid--CoA ligase (cerotic acid), cell envelope (reversible), EC 6.2.1.3
   AMP + diphosphate + hexacosanoyl-CoA => ATP + coenzyme A + cerotic acid  (cell envelope)
   Genes: FAA3

119. B-hydroxyacyl-CoA dehydratase (trans-tetradec-2-enoyl-CoA) (No1)
   (S)-3-hydroxytetradecanoyl-CoA [endoplasmic reticulum membrane] + 1.382e-10 prot_G0V7Q9 [cytoplasm] => H2O [endoplasmic reticulum membrane] + trans-tetradec-2-enoyl-CoA [endoplasmic reticulum membrane]
   Genes: PHS1

120. B-hydroxyacyl-CoA dehydratase (trans-tetradec-2-enoyl-CoA) (reversible) (No1)
   H2O [endoplasmic reticulum membrane] + trans-tetradec-2-enoyl-CoA [endoplasmic reticulum membrane] + 1.382e-10 prot_G0V7Q9 [cytoplasm] => (S)-3-hydroxytetradecanoyl-CoA [endoplasmic reticulum membrane]
   Genes: PHS1

121. B-hydroxyacyl-CoA dehydratase (trans-hexadec-2-enoyl-CoA) (No1)
   (S)-3-hydroxypalmitoyl-CoA [endoplasmic reticulum membrane] + 1.382e-10 prot_G0V7Q9 [cytoplasm] => H2O [endoplasmic reticulum membrane] + trans-hexadec-2-enoyl-CoA [endoplasmic reticulum membrane]
   Genes: PHS1

122. B-hydroxyacyl-CoA dehydratase (trans-hexadec-2-enoyl-CoA) (reversible) (No1)
   H2O [endoplasmic reticulum membrane] + trans-hexadec-2-enoyl-CoA [endoplasmic reticulum membrane] + 1.382e-10 prot_G0V7Q9 [cytoplasm] => (S)-3-hydroxypalmitoyl-CoA [endoplasmic reticulum membrane]
   Genes: PHS1

123. B-hydroxyacyl-CoA dehydratase (trans-octadec-2-enoyl-CoA) (No1)
   3-hydroxyoctadecanoyl-CoA [endoplasmic reticulum membrane] + 1.382e-10 prot_G0V7Q9 [cytoplasm] => H2O [endoplasmic reticulum membrane] + trans-octadec-2-enoyl-CoA [endoplasmic reticulum membrane]
   Genes: PHS1

124. B-hydroxyacyl-CoA dehydratase (trans-octadec-2-enoyl-CoA) (reversible) (No1)
   H2O [endoplasmic reticulum membrane] + trans-octadec-2-enoyl-CoA [endoplasmic reticulum membrane] + 1.382e-10 prot_G0V7Q9 [cytoplasm] => 3-hydroxyoctadecanoyl-CoA [endoplasmic reticulum membrane]
   Genes: PHS1

125. B-hydroxyacyl-CoA dehydratase (trans-icos-2-enoyl-CoA) (No1)
   3-hydroxyicosanoyl-CoA [endoplasmic reticulum membrane] + 1.382e-10 prot_G0V7Q9 [cytoplasm] => H2O [endoplasmic reticulum membrane] + trans-icos-2-enoyl-CoA [endoplasmic reticulum membrane]
   Genes: PHS1

126. B-hydroxyacyl-CoA dehydratase (trans-icos-2-enoyl-CoA) (reversible) (No1)
   H2O [endoplasmic reticulum membrane] + trans-icos-2-enoyl-CoA [endoplasmic reticulum membrane] + 1.382e-10 prot_G0V7Q9 [cytoplasm] => 3-hydroxyicosanoyl-CoA [endoplasmic reticulum membrane]
   Genes: PHS1

127. B-hydroxyacyl-CoA dehydratase (trans-docos-2-enoyl-CoA) (No1)
   3-hydroxydocosanoyl-CoA [endoplasmic reticulum membrane] + 1.382e-10 prot_G0V7Q9 [cytoplasm] => H2O [endoplasmic reticulum membrane] + trans-docos-2-enoyl-CoA [endoplasmic reticulum membrane]
   Genes: PHS1

128. B-hydroxyacyl-CoA dehydratase (trans-docos-2-enoyl-CoA) (reversible) (No1)
   H2O [endoplasmic reticulum membrane] + trans-docos-2-enoyl-CoA [endoplasmic reticulum membrane] + 1.382e-10 prot_G0V7Q9 [cytoplasm] => 3-hydroxydocosanoyl-CoA [endoplasmic reticulum membrane]
   Genes: PHS1

129. B-hydroxyacyl-CoA dehydratase (trans-tetracos-2-enoyl-CoA) (No1)
   3-hydroxytetracosanoyl-CoA [endoplasmic reticulum membrane] + 1.382e-10 prot_G0V7Q9 [cytoplasm] => H2O [endoplasmic reticulum membrane] + trans-tetracos-2-enoyl-CoA [endoplasmic reticulum membrane]
   Genes: PHS1

130. B-hydroxyacyl-CoA dehydratase (trans-tetracos-2-enoyl-CoA) (reversible) (No1)
   H2O [endoplasmic reticulum membrane] + trans-tetracos-2-enoyl-CoA [endoplasmic reticulum membrane] + 1.382e-10 prot_G0V7Q9 [cytoplasm] => 3-hydroxytetracosanoyl-CoA [endoplasmic reticulum membrane]
   Genes: PHS1

131. B-hydroxyacyl-CoA dehydratase (trans-hexacos-2-enoyl-CoA) (No1)
   (S)-3-hydroxyhexacosanoyl-CoA [endoplasmic reticulum membrane] + 1.382e-10 prot_G0V7Q9 [cytoplasm] => H2O [endoplasmic reticulum membrane] + trans-hexacos-2-enoyl-CoA [endoplasmic reticulum membrane]
   Genes: PHS1

132. B-hydroxyacyl-CoA dehydratase (trans-hexacos-2-enoyl-CoA) (reversible) (No1)
   H2O [endoplasmic reticulum membrane] + trans-hexacos-2-enoyl-CoA [endoplasmic reticulum membrane] + 1.382e-10 prot_G0V7Q9 [cytoplasm] => (S)-3-hydroxyhexacosanoyl-CoA [endoplasmic reticulum membrane]
   Genes: PHS1